Lysine metabolism in Corynebacterium oculi NML 130210
Subsystem of EMBL GEMs Corynebacterium oculi NML 130210, a genome-scale metabolic model of Corynebacterium oculi NML 130210. It holds 6 reactions and 4 genes.
The model file names no subsystems; reactions are grouped by the subsystem or pathway that their identifiers have in BiGG, VMH, KEGG or MetaCyc, so a group may be only a fragment of its pathway.

1. Lysine oxygenase, EC 1.13.12.2
   L-Lysine + O2 => CO2 + H+ + H2O + 5-Aminopentanamide  (cytosol)

2. APENTAMAH, EC 3.5.1.30
   H2O + 5-Aminopentanamide => 5-Aminopentanoate + Ammonia  (cytosol)

3. 5-aminopentanoate:2-oxoglutarate aminotransferase, EC 2.6.1.48
   2-Oxoglutarate + 5-Aminopentanoate <=> L-Glutamate + 5-Oxopentanoate  (cytosol)
   Genes: WP_082422286.1

4. Glutarate-semialdehyde:NAD+ oxidoreductase, EC 1.2.1.20
   H2O + NAD+ + 5-Oxopentanoate => 2 H+ + NADH + Glutarate  (cytosol)
   Genes: WP_055122404.1 or WP_055122672.1

5. Glutaryl-CoA synthetase, EC 6.2.1.6
   ATP + CoA + Glutarate => ADP + Phosphate + Glutaryl-CoA  (cytosol)

6. Glutaryl-CoA dehydrogenase (citosol), EC 1.3.99.7
   FAD + H+ + Glutaryl-CoA => Crotonoyl-CoA + CO2 + FADH2  (cytosol)
   Genes: WP_055121328.1